Organism: Mus musculus (translated from human by orthology)

Regulation collected from pathway and interaction resources:
1. Gsk3b (Glycogen synthase kinase-3 beta) inhibits [this gene product] [PhosphoSite, REACH, SIGNOR, Sparser, iPTMnet; PMID 23993701, 24033914, 25591788, 23575666]
2. Csnk2a1 (Casein kinase II subunit alpha) activates [this gene product] [PhosphoSite, SIGNOR, iPTMnet; PMID 25680545]
3. Klhl9 (Kelch-like protein 9) inhibits [this gene product] [SIGNOR; PMID 25303533]
4. Signalling regulators without a cited paper, each activates [this gene product]: Creb1, Sp1, Tbp, Tp63 [Wang]
5. Signalling regulators without a cited paper, each inhibits [this gene product]: Max, Myc, Zbtb17 [Wang]
6. [this gene product] ([this gene product]) represses transcription of [this gene product] [ExTRI, NTNU.Curated; PMID 10801838, 10867011, 15389878, 15930175, 16322893, 17234736, 17471507, 17965828, 20426839, 24810056]
7. Sp1 induces transcription of [this gene product] [ExTRI, TFactS; PMID 17471507, 17965828, 20506344, 9528783]
8. Ar (Androgen receptor) induces transcription of [this gene product] [ExTRI, HTRIdb; PMID 24810056, 20610535]
9. Jun (Transcription factor Jun) induces transcription of [this gene product] [ExTRI, GEREDB, TFactS; PMID 17965828, 20506344]
10. Nr3c1 (Glucocorticoid receptor) induces transcription of [this gene product] [SIGNOR; PMID 10649448, 1840554]
11. Runx2 (Runt-related transcription factor 2) induces transcription of [this gene product] [ExTRI, GEREDB, NTNU.Curated; PMID 10801838, 19179305]
12. Sox9 (Transcription factor SOX-9) represses transcription of [this gene product] [ExTRI, NTNU.Curated, SIGNOR; PMID 19254573, 21862616]
13. Zbtb17 (Zinc finger and BTB domain-containing protein 17) induces transcription of [this gene product] [ExTRI, NTNU.Curated; PMID 17471507, 20426839]
14. Gata4 (Transcription factor GATA-4) represses transcription of [this gene product] [ExTRI, NTNU.Curated; PMID 18387357]
15. Tbx2 (T-box transcription factor TBX2) represses transcription of [this gene product] [GOA; PMID 28910203]
16. Phosphorylation at Ser57 by Csnk2a1 [PhosphoSite, SIGNOR; PMID 25680545]
17. Phosphorylation at Ser167 by Gsk3b [PhosphoSite, REACH, Sparser; PMID 23993701, 25591788]
18. Binding partners, no direction known: Cebpb [HINT, HPRD; PMID 1840554, 20102225]; Cebpe [HPRD, InnateDB; PMID 15588942]; Cebpg [HINT, HPRD; PMID 12177065, 20102225]; Rb1 [HINT, HPRD, InnateDB; PMID 15674331, 20971808, 8946919]; Spi1 [DIP, HPRD, SPIKE; PMID 7594592]

Target: Cebpd
Identifier: Q00322
Protein name: CCAAT/enhancer-binding protein delta